LPS lipid A biosynthesis in Streptomyces palmae

Class: Bacterial outer membrane biogenesis. Proteins placed by automatic annotation (unreviewed entries).

Member: glucosamine-1-phosphate N-acetyltransferase (EC 2.3.1.157); UDP-N-acetylglucosamine diphosphorylase (EC 2.7.7.23). Genes: glmU (E4099_06945, A0A4Z0HCB9)
  alpha-D-glucosamine 1-phosphate + acetyl-CoA = N-acetyl-alpha-D-glucosamine 1-phosphate + CoA + H(+) [RHEA:13725]
  N-acetyl-alpha-D-glucosamine 1-phosphate + UTP + H(+) = UDP-N-acetyl-alpha-D-glucosamine + diphosphate [RHEA:13509]
